FOXO-mediated transcription of cell cycle genes

Organism: Xenopus tropicalis
Source: Reactome R-XTR-9617828

Inferred computationally, by protein orthology, from the curated human pathway; names of forms and residue numbers follow that pathway's proteins.

Parent pathway: FOXO-mediated transcription

Evidence (PubMed): 16493026, 21159781, 15084259, 24452601, 24047697, 14966295, 11964479, 11094066, 23580232, 18787071, 12048180, 14734530, 18444242, 10783894, 11884591, 21196578, 15458387, 16885393, 17353275, 23918930, 18375530, 25843800

Steps in order:

(1) FOXO1,FOXO3,FOXO4 bind p-2S-SMAD2/3:SMAD4
Reaction: p-2S-SMAD2:p-2S-SMAD2:SMAD4 + FOXO1,FOXO3,FOXO4,(FOXO6) -> FOXO1,FOXO3,FOXO4:p-2S-SMAD2/3:SMAD4
Location: nucleoplasm
Where:
  p-2S-SMAD2:p-2S-SMAD2:SMAD4 = complex of SMAD4, 2 phospho-smad2 {O-phospho-L-serine at 465, O-phospho-L-serine at 467}
  FOXO1,FOXO3,FOXO4,(FOXO6) = any of FOXO1, FOXO3, FOXO4
  FOXO1,FOXO3,FOXO4:p-2S-SMAD2/3:SMAD4 = complex of p-2S-SMAD2:p-2S-SMAD2:SMAD4, FOXO1,FOXO3,FOXO4,(FOXO6)
Evidence (PubMed): 15084259
Follows, from another pathway: The SMAD2/3:SMAD4 complex transfers to the nucleus (in Signaling by NODAL)
Followed by: step 2

(2) FOXG1 binds FOXO:SMAD complexes
Reaction: FOXG1 + FOXO3,(FOXO1,FOXO4):p-2S-SMAD2/3:SMAD4 -> FOXG1:FOXO3,(FOXO1,FOXO4):p-2S-SMAD2/3:SMAD4
Location: nucleoplasm
Where:
  FOXO3,(FOXO1,FOXO4):p-2S-SMAD2/3:SMAD4 = complex of FOXO3,(FOXO1,FOXO4), p-2S-SMAD2:p-2S-SMAD2:SMAD4
  FOXO3,(FOXO1,FOXO4) = any of FOXO3, FOXO1, FOXO4
  FOXG1:FOXO3,(FOXO1,FOXO4):p-2S-SMAD2/3:SMAD4 = complex of FOXG1, FOXO3,(FOXO1,FOXO4):p-2S-SMAD2/3:SMAD4
Evidence (PubMed): 15084259

Members (6): foxg1, foxo1, foxo3, foxo4, smad2, smad4